Organism: Triticum turgidum
Source: MapMan bin assignment (PLAZA 5.0)

Genes assigned to this bin (3):
- TRITD2Av1G214270
- TRITD2Bv1G176770
- TRITD2Bv1G176800

MapMan bin: DNA damage response > mismatch repair (MMR) > MSH2-x mismatch repair heterodimer components > component MSH3
Identifier: 14.7.1.2
Parent bin: DNA damage response > mismatch repair (MMR) > MSH2-x mismatch repair heterodimer components
